Fatty acid biosynthesis in Dissulfurispira thermophila

Class: Lipid metabolism. Proteins placed by automatic annotation (unreviewed entries).

Member: beta-ketoacyl-[acyl-carrier-protein] synthase III (EC 2.3.1.180). Genes: fabH (JZK55_14270, A0A7G1H131)
  malonyl-[ACP] + acetyl-CoA + H(+) = 3-oxobutanoyl-[ACP] + CO2 + CoA [RHEA:12080]
Member: 3-oxoacyl-[acyl-carrier-protein] reductase (EC 1.1.1.100). Genes: fabG_2 (JZK55_09060, A0A7G1GZZ3)
  a (3R)-hydroxyacyl-[ACP] + NADP(+) = a 3-oxoacyl-[ACP] + NADPH + H(+) [RHEA:17397]
Member: beta-ketoacyl-[acyl-carrier-protein] synthase I (EC 2.3.1.41); beta-ketoacyl-[acyl-carrier-protein] synthase II (EC 2.3.1.179). Genes: JZK55_09080 (A0A7G1H214)
  a fatty acyl-[ACP] + malonyl-[ACP] + H(+) = a 3-oxoacyl-[ACP] + holo-[ACP] + CO2 [RHEA:22836]
  (9Z)-hexadecenoyl-[ACP] + malonyl-[ACP] + H(+) = 3-oxo-(11Z)-octadecenoyl-[ACP] + holo-[ACP] + CO2 [RHEA:55040]
Other members. Genes: acpP (JZK55_09070, A0A7G1GZQ5), accB (JZK55_21230, A0A7G1H511)
